A KEGG organism pathway
Organism: Arcanobacterium hippocoleae (Prokaryotes > Bacteria > Actinomycetota > Arcanobacterium)
The steps and any description are KEGG's general ones. This genome's genes are matched to them by orthology.
Only part of this genome's gene assignments is listed here.

Reactions
* Ammonia => L-Glutamine. ATP + L-Glutamate + Ammonia <=> ADP + Orthophosphate + L-Glutamine (R00253, EC 6.3.1.2). Catalysed by glutamine synthetase: glnA (RQN30_00195), glnA (RQN30_00240).

This pathway is Nitrogen metabolism - Arcanobacterium hippocoleae.
KEGG pathway ahx00910
Class: Metabolism > Energy metabolism
